# Glycolysis / Gluconeogenesis - Leclercia pneumoniae
KEGG pathway lpnu00010
Organism: Leclercia pneumoniae (Prokaryotes > Bacteria > Enterobacteria > Leclercia)
Genes are placed on KEGG's reference pathway by orthology. The organism may not use every step.
Class: Metabolism > Carbohydrate metabolism

Glycolysis is the process of converting glucose into pyruvate and generating small amounts of ATP (energy) and NADH (reducing power). It is a central pathway that produces important precursor metabolites: six-carbon compounds of glucose-6P and fructose-6P and three-carbon compounds of glycerone-P, glyceraldehyde-3P, glycerate-3P, phosphoenolpyruvate, and pyruvate. Acetyl-CoA, another important precursor metabolite, is produced by oxidative decarboxylation of pyruvate. When the enzyme genes of this pathway are examined in completely sequenced genomes, the reaction steps of three-carbon compounds from glycerone-P to pyruvate form a conserved core module, which is found in almost all organisms and which sometimes contains operon structures in bacterial genomes. Gluconeogenesis is a synthesis pathway of glucose from noncarbohydrate precursors. It is essentially a reversal of glycolysis with minor variations of alternative paths.

Glycolysis (Embden-Meyerhof pathway), glucose => pyruvate (module M00001, complete in this genome)
(1) alpha-D-Glucose => alpha-D-Glucose 6-phosphate. ATP + alpha-D-Glucose <=> ADP + alpha-D-Glucose 6-phosphate (R01786, EC 2.7.1.2). Catalysed by glucokinase: glk (KQ929_05640).
(2) alpha-D-Glucose 6-phosphate <=> D-Fructose 6-phosphate (R13199, EC 5.3.1.9). Catalysed by glucose-6-phosphate isomerase: pgi (KQ929_19350).
(3) D-Fructose 6-phosphate => D-Fructose 1,6-bisphosphate. ATP + D-Fructose 6-phosphate <=> ADP + D-Fructose 1,6-bisphosphate (R00756, EC 2.7.1.11). Catalysed by 6-phosphofructokinase 1: pfkA (KQ929_21085); 6-phosphofructokinase 2: pfkB (KQ929_11665).
(4) D-Fructose 1,6-bisphosphate <=> Glycerone phosphate + D-Glyceraldehyde 3-phosphate (R01068, EC 4.1.2.13). Catalysed by fructose-bisphosphate aldolase, class II: fbaA (KQ929_03385), KQ929_19070; fructose-bisphosphate aldolase, class I: fbaB (KQ929_06720).
(5) Glycerone phosphate <=> D-Glyceraldehyde 3-phosphate. D-Glyceraldehyde 3-phosphate <=> Glycerone phosphate (R01015, EC 5.3.1.1). Catalysed by triosephosphate isomerase (TIM): tpiA (KQ929_21105).
(6) D-Glyceraldehyde 3-phosphate <=> 3-Phospho-D-glyceroyl phosphate. D-Glyceraldehyde 3-phosphate + Orthophosphate + NAD+ <=> 3-Phospho-D-glyceroyl phosphate + NADH + H+ (R01061, EC 1.2.1.12). Catalysed by glyceraldehyde 3-phosphate dehydrogenase (phosphorylating): gap (KQ929_09380), gapA (KQ929_11860).
(7) 3-Phospho-D-glyceroyl phosphate <=> 3-Phospho-D-glycerate. ATP + 3-Phospho-D-glycerate <=> ADP + 3-Phospho-D-glyceroyl phosphate (R01512, EC 2.7.2.3). Catalysed by phosphoglycerate kinase: pgk (KQ929_03380).
(8) 3-Phospho-D-glycerate <=> 2-Phospho-D-glycerate. 2-Phospho-D-glycerate <=> 3-Phospho-D-glycerate (R01518, EC 5.4.2.11, 5.4.2.12). Catalysed by 2,3-bisphosphoglycerate-dependent phosphoglycerate mutase: gpmA (KQ929_14495); 2,3-bisphosphoglycerate-independent phosphoglycerate mutase: gpmM (KQ929_19935); 2,3-bisphosphoglycerate-dependent phosphoglycerate mutase: gpmB (KQ929_17590).
(9) 2-Phospho-D-glycerate <=> Phosphoenolpyruvate. 2-Phospho-D-glycerate <=> Phosphoenolpyruvate + H2O (R00658, EC 4.2.1.11). Catalysed by enolase 1/2/3: eno (KQ929_03955).
(10) Phosphoenolpyruvate => Pyruvate. ATP + Pyruvate <=> ADP + Phosphoenolpyruvate (R00200, EC 2.7.1.40). Catalysed by pyruvate kinase: pyk (KQ929_07850), pykF (KQ929_11445).

Gluconeogenesis, oxaloacetate => fructose-6P (module M00003, complete in this genome)
(1) Oxaloacetate => Phosphoenolpyruvate. ATP + Oxaloacetate <=> ADP + Phosphoenolpyruvate + CO2 (R00341, EC 4.1.1.49). Catalysed by phosphoenolpyruvate carboxykinase (ATP): pckA (KQ929_01145).
(2) Phosphoenolpyruvate <=> 2-Phospho-D-glycerate. Reaction R00658 (eno), as in step 9 of module M00001.
(3) 2-Phospho-D-glycerate <=> 3-Phospho-D-glycerate. Reaction R01518 (gpmA, gpmM, gpmB), as in step 8 of module M00001.
(4) 3-Phospho-D-glycerate <=> 3-Phospho-D-glyceroyl phosphate. Reaction R01512 (pgk), as in step 7 of module M00001.
(5) 3-Phospho-D-glyceroyl phosphate <=> D-Glyceraldehyde 3-phosphate. Reaction R01061 (gap, gapA), as in step 6 of module M00001.
(6) D-Glyceraldehyde 3-phosphate <=> Glycerone phosphate. Reaction R01015 (tpiA), as in step 5 of module M00001.
(7) Glycerone phosphate + D-Glyceraldehyde 3-phosphate <=> D-Fructose 1,6-bisphosphate. Reaction R01068 (fbaA, KQ929_19070, fbaB), as in step 4 of module M00001.
(8) D-Fructose 1,6-bisphosphate => D-Fructose 6-phosphate. D-Fructose 1,6-bisphosphate + H2O <=> D-Fructose 6-phosphate + Orthophosphate (R00762, EC 3.1.3.11). Catalysed by fructose-1,6-bisphosphatase II: yggF (KQ929_03360), glpX (KQ929_21125); fructose-1,6-bisphosphatase I: fbp (KQ929_18400).

Pyruvate oxidation, pyruvate => acetyl-CoA (module M00307, complete in this genome)
(1) Pyruvate + Thiamin diphosphate => 2-(alpha-Hydroxyethyl)thiamine diphosphate. Pyruvate + Thiamin diphosphate <=> 2-(alpha-Hydroxyethyl)thiamine diphosphate + CO2 (R00014, EC 1.2.4.1). Catalysed by pyruvate dehydrogenase E1 component: aceE (KQ929_17065).
(2) 2-(alpha-Hydroxyethyl)thiamine diphosphate + Enzyme N6-(lipoyl)lysine <=> [Dihydrolipoyllysine-residue acetyltransferase] S-acetyldihydrolipoyllysine + Thiamin diphosphate (R03270, EC 1.2.4.1). Catalysed by pyruvate dehydrogenase E1 component: aceE.
(3) [Dihydrolipoyllysine-residue acetyltransferase] S-acetyldihydrolipoyllysine <=> Acetyl-CoA + Enzyme N6-(dihydrolipoyl)lysine. Acetyl-CoA + Enzyme N6-(dihydrolipoyl)lysine <=> CoA + [Dihydrolipoyllysine-residue acetyltransferase] S-acetyldihydrolipoyllysine (R02569, EC 2.3.1.12). Catalysed by pyruvate dehydrogenase E2 component (dihydrolipoyllysine-residue acetyltransferase): aceF (KQ929_17060).
- Alternative to steps 1-3: Pyruvate => Acetyl-CoA. Pyruvate + CoA + NAD+ <=> Acetyl-CoA + CO2 + NADH + H+ (R00209, EC 1.2.1.104). Catalysed by pyruvate dehydrogenase E1 component: aceE; dihydrolipoyl dehydrogenase: lpdA (KQ929_17055); pyruvate dehydrogenase E2 component (dihydrolipoyllysine-residue acetyltransferase): aceF. Alternatively: 2 Reduced ferredoxin + Acetyl-CoA + CO2 + 2 H+ <=> 2 Oxidized ferredoxin + Pyruvate + CoA (R01196, EC 1.2.7.1). Catalysed by pyruvate-ferredoxin/flavodoxin oxidoreductase: nifJ (KQ929_09140). Alternatively: Pyruvate + CoA + Oxidized flavodoxin <=> Acetyl-CoA + CO2 + Reduced flavodoxin (R10866, EC 1.2.8.1). Catalysed by pyruvate-ferredoxin/flavodoxin oxidoreductase: nifJ.
(4) Enzyme N6-(dihydrolipoyl)lysine <=> Enzyme N6-(lipoyl)lysine. Enzyme N6-(dihydrolipoyl)lysine + NAD+ <=> Enzyme N6-(lipoyl)lysine + NADH + H+ (R07618, EC 1.8.1.4). Catalysed by dihydrolipoyl dehydrogenase: lpdA.

Further reactions
- alpha-D-Glucose <=> beta-D-Glucose (R01602, EC 5.1.3.3). Catalysed by aldose 1-epimerase: galM (KQ929_14490).
- beta-D-Glucose => beta-D-Glucose 6-phosphate. ATP + beta-D-Glucose <=> ADP + beta-D-Glucose 6-phosphate (R01600, EC 2.7.1.2). Catalysed by glucokinase: glk.
- alpha-D-Glucose 6-phosphate <=> beta-D-Glucose 6-phosphate (R02739, EC 5.1.3.15, 5.3.1.9). Catalysed by glucose-6-phosphate 1-epimerase: KQ929_11865; glucose-6-phosphate isomerase: pgi.
- alpha-D-Glucose 6-phosphate <=> beta-D-Fructose 6-phosphate (R02740, EC 5.3.1.9). Catalysed by glucose-6-phosphate isomerase: pgi.
- Pyruvate <=> Phosphoenolpyruvate. ATP + Pyruvate + H2O <=> AMP + Phosphoenolpyruvate + Orthophosphate (R00199, EC 2.7.9.2). Catalysed by pyruvate, water dikinase: ppsA (KQ929_11530).
- Acetate => Acetyl-CoA. ATP + Acetate + CoA <=> AMP + Diphosphate + Acetyl-CoA (R00235, EC 6.2.1.1). Catalysed by acetyl-CoA synthetase: acs (KQ929_19105).
- Acetaldehyde <=> Acetate. Acetaldehyde + NAD+ + H2O <=> Acetate + NADH + H+ (R00710, EC 1.2.1.3). Catalysed by aldehyde dehydrogenase (NAD+): KQ929_17995.
- Acetaldehyde <=> Acetate. Acetaldehyde + NADP+ + H2O <=> Acetate + NADPH + H+ (R00711, EC 1.2.1.-). Catalysed by aldehyde dehydrogenase: aldB (KQ929_19835).
- (S)-Lactate <=> Pyruvate. (S)-Lactate + NAD+ <=> Pyruvate + NADH + H+ (R00703, EC 1.1.1.27). Catalysed by L-lactate dehydrogenase: KQ929_09655.
- Ethanol <=> Acetaldehyde. Ethanol + NADP+ <=> Acetaldehyde + NADPH + H+ (R00746, EC 1.1.1.2). Catalysed by alcohol/geraniol dehydrogenase (NADP+): KQ929_01990; alcohol dehydrogenase (NADP+): KQ929_09885.
- Ethanol <=> Acetaldehyde. Ethanol + NAD+ <=> Acetaldehyde + NADH + H+ (R00754, EC 1.1.1.1). Catalysed by S-(hydroxymethyl)glutathione dehydrogenase / alcohol dehydrogenase: KQ929_10605; acetaldehyde dehydrogenase / alcohol dehydrogenase: adhE (KQ929_08665); alcohol dehydrogenase, propanol-preferring: adhP (KQ929_10055); alcohol dehydrogenase: fucO (KQ929_21005).
- D-Glucose 1-phosphate => alpha-D-Glucose. D-Glucose 1-phosphate + H2O <=> alpha-D-Glucose + Orthophosphate (R00947, EC 3.1.3.10). Catalysed by glucose-1-phosphatase: agp (KQ929_12950); glucose-1-phosphatase: yihX (KQ929_20915).
- D-Glucose 1-phosphate <=> alpha-D-Glucose 6-phosphate (R00959, EC 5.4.2.2). Catalysed by phosphoglucomutase: pgm (KQ929_14730).
- D-Glucose => alpha-D-Glucose 6-phosphate. Protein N(pi)-phospho-L-histidine + D-Glucose <=> Protein histidine + alpha-D-Glucose 6-phosphate (R02738, EC 2.7.1.199). Catalysed by sugar PTS system EIIA component: crr (KQ929_05500); glucose PTS system EIICB or EIICBA component: ptsG (KQ929_12485); maltose/glucose PTS system EIICB component: KQ929_05145, malX (KQ929_11080), KQ929_17675; glucose PTS system EIICBA or EIICB component: KQ929_15560.
- Salicin => Salicin 6-phosphate. Protein N(pi)-phospho-L-histidine + Salicin <=> Protein histidine + Salicin 6-phosphate (R04394, EC 2.7.1.-). Catalysed by beta-glucoside (arbutin/salicin/cellobiose) PTS system EIICB component: ascF (KQ929_04245); sugar PTS system EIIA component: crr.
- Salicin 6-phosphate => beta-D-Glucose 6-phosphate. Salicin 6-phosphate + H2O <=> Salicyl alcohol + beta-D-Glucose 6-phosphate (R05134, EC 3.2.1.86). Catalysed by 6-phospho-beta-glucosidase: KQ929_11720; 6-phospho-beta-glucosidase: KQ929_00385, KQ929_03480, KQ929_03690, KQ929_04240, KQ929_05305, ascB (KQ929_06550), KQ929_14120, KQ929_20310.
- Arbutin => Arbutin 6-phosphate. Protein N(pi)-phospho-L-histidine + Arbutin <=> Protein histidine + Arbutin 6-phosphate (R05132, EC 2.7.1.-). Catalysed by beta-glucoside (arbutin/salicin/cellobiose) PTS system EIICB component: ascF; sugar PTS system EIIA component: crr.
- Arbutin 6-phosphate => beta-D-Glucose 6-phosphate. Arbutin 6-phosphate + H2O <=> Hydroquinone + beta-D-Glucose 6-phosphate (R05133, EC 3.2.1.86). Catalysed by 6-phospho-beta-glucosidase: KQ929_11720; 6-phospho-beta-glucosidase: KQ929_00385, KQ929_03480, KQ929_03690, KQ929_04240, KQ929_05305, ascB, KQ929_14120, KQ929_20310.

Compounds on the reference map, across all species
Pyruvate; Acetyl-CoA; D-Glucose; Acetate; Oxaloacetate; Thiamin diphosphate; Phosphoenolpyruvate; Acetaldehyde; D-Fructose 6-phosphate; D-Glucose 1-phosphate; Glycerone phosphate; D-Glyceraldehyde 3-phosphate; (S)-Lactate; 3-Phospho-D-glycerate; beta-D-Glucose; 3-Phospho-D-glyceroyl phosphate; alpha-D-Glucose; D-Fructose 1,6-bisphosphate; Ethanol; 2-Phospho-D-glycerate; alpha-D-Glucose 6-phosphate; 2,3-Bisphospho-D-glycerate; beta-D-Glucose 6-phosphate; Salicin; 2-(alpha-Hydroxyethyl)thiamine diphosphate; Arbutin; Arbutin 6-phosphate; Salicin 6-phosphate; Enzyme N6-(lipoyl)lysine; Enzyme N6-(dihydrolipoyl)lysine; [Dihydrolipoyllysine-residue acetyltransferase] S-acetyldihydrolipoyllysine

Modules complete in this genome
- Glycolysis, core module involving three-carbon compounds (M00002)
- Gluconeogenesis, oxaloacetate => fructose-6P (M00003)
- Glycolysis (Embden-Meyerhof pathway), glucose => pyruvate (M00001)
- Pyruvate oxidation, pyruvate => acetyl-CoA (M00307)

Related pathways
- Citrate cycle (TCA cycle); Pentose phosphate pathway; Starch and sucrose metabolism; Pyruvate metabolism; Propanoate metabolism; Carbon fixation by Calvin cycle
